EMBL GEMs Flavobacterium beibuense F44 8: Arginine and proline metabolism
Organism: Flavobacterium beibuense F44 8
20 reactions and 18 genes.
The model file names no subsystems; reactions are grouped by the subsystem or pathway that their identifiers have in BiGG, VMH, KEGG or MetaCyc, so a group may be only a fragment of its pathway.

- N2-Acetyl-L-ornithine + H2O → Acetate + Ornithine in the cytosol. Acetylornithine deacetylase (EC 3.5.1.16), encoded by WP_035131906.1.
- Carbamoyl phosphate + Ornithine ⇌ L-Citrulline + H+ + Phosphate in the cytosol. Ornithine carbamoyltransferase (EC 2.1.3.3), encoded by WP_035131912.1.
- L-Aspartate + ATP + L-Citrulline → AMP + N(omega)-(L-Arginino)succinate + H+ + Diphosphate in the cytosol. Argininosuccinate synthase (EC 6.3.4.5), encoded by WP_035131915.1.
- N(omega)-(L-Arginino)succinate ⇌ L-Arginine + Fumarate in the cytosol. Argininosuccinate lyase (EC 4.3.2.1), encoded by WP_035131905.1.
- L-Arginine + H+ → Agmatine + CO2 in the cytosol. Arginine decarboxylase (EC 4.1.1.19), encoded by WP_035130796.1.
- Agmatine + H2O → Putrescine + Urea in the cytosol. Agmatinase (EC 3.5.3.11), encoded by WP_035133876.1.
- 2-Oxoglutarate + Putrescine → 4-Aminobutanal + L-Glutamate in the cytosol. Putrescine Transaminase (EC 2.6.1.82), encoded by WP_035132571.1.
- Acetyl-CoA + L-Glutamate → N-Acetyl-L-glutamate + Coenzyme A + H+ in the cytosol. N-acetylglutamate synthase (EC 2.3.1.1), no gene assigned.
- N-Acetyl-L-glutamate + ATP → N-Acetyl-L-glutamyl 5-phosphate + ADP in the cytosol. Acetylglutamate kinase (EC 2.7.2.8), encoded by WP_035131907.1.
- N-Acetyl-L-glutamate 5-semialdehyde + Nicotinamide adenine dinucleotide phosphate + Phosphate ⇌ N-Acetyl-L-glutamyl 5-phosphate + H+ + Nicotinamide adenine dinucleotide phosphate - reduced in the cytosol. N-acetyl-g-glutamyl-phosphate reductase (EC 1.2.1.38), encoded by WP_035131914.1.
- N2-Acetyl-L-ornithine + 2-Oxoglutarate ⇌ N-Acetyl-L-glutamate 5-semialdehyde + L-Glutamate in the cytosol. Acetylornithine transaminase (EC 2.6.1.11), encoded by WP_035131913.1 or WP_035132571.1.
- N-Acetyl-L-glutamate 5-semialdehyde + H2O → Acetate + L-Glutamate 5-semialdehyde in the cytosol. N-acetylornithine deacetylase, encoded by WP_035131906.1.
- L-Glutamate 5-semialdehyde → 1-Pyrroline-5-carboxylate + H+ + H2O in the cytosol. L-glutamate 5-semialdehyde dehydratase (spontaneous), spontaneous (no gene).
- 1-Pyrroline-5-carboxylate + 2 H2O + Nicotinamide adenine dinucleotide → L-Glutamate + H+ + Nicotinamide adenine dinucleotide - reduced in the cytosol. 1-pyrroline-5-carboxylate dehydrogenase (EC 1.5.1.12), encoded by WP_035130801.1 or WP_035135029.1.
- 2-Oxoglutarate + Ornithine → L-Glutamate + L-Glutamate 5-semialdehyde in the cytosol. Ornithine transaminase (EC 2.6.1.13), encoded by WP_035130836.1 or WP_035132571.1.
- H2O + L-Prolinylglycine → Glycine + L-Proline in the cytosol. Aminopeptidase (pro-gly), encoded by WP_035131421.1 or WP_035136056.1.
- Flavin adenine dinucleotide oxidized + L-Proline → 1-Pyrroline-5-carboxylate + Flavin adenine dinucleotide reduced + H+ in the cytosol. Proline dehydrogenase (EC 1.5.99.8), encoded by WP_035130801.1.
- 2 ATP + L-Glutamine + H2O + Bicarbonate → 2 ADP + Carbamoyl phosphate + L-Glutamate + 2 H+ + Phosphate in the cytosol. Carbamoyl-phosphate synthase (glutamine-hydrolysing) (EC 6.3.5.5), encoded by WP_035129833.1 or WP_035130510.1 or (WP_035129833.1 and WP_035130510.1).
- H2O + Nicotinamide adenine dinucleotide + Succinic semialdehyde → 2 H+ + Nicotinamide adenine dinucleotide - reduced + Succinate in the cytosol. Succinate-semialdehyde dehydrogenase (NAD) (EC 1.2.1.24), encoded by WP_035131099.1.
- H2O + Nicotinamide adenine dinucleotide phosphate + Succinic semialdehyde → 2 H+ + Nicotinamide adenine dinucleotide phosphate - reduced + Succinate in the cytosol. Succinate-semialdehyde dehydrogenase (NADP) (EC 1.2.1.79), encoded by WP_035131099.1.